Pathway: Peroxisome - Cheilinus undulatus (humphead wrasse)
KEGG pathway cud04146
Organism: Cheilinus undulatus (humphead wrasse) (Eukaryotes > Animals > Fishes > other Teleostei)
The steps and any description are KEGG's general ones. This genome's genes are matched to them by orthology.
Class: Cellular Processes > Transport and catabolism

## Interactions and regulation (reference wiring, genes placed by orthology)
- Key: -> activation, -| inhibition, => induced expression, =| repressed expression, --- binding, -+- dissociation, ..> indirect effect, -/- lost interaction, ... state change.
- pex1 is linked to pex6 (relation type not given)
- pex6 is linked to pex26 (relation type not given)
- pex7 is linked to pex5la/pex5/121519926 [PEX5] (relation type not given)
- pex5la/pex5/121519926 [PEX5] is linked to pex14 (relation type not given)
- pex13 is linked to pex14 (relation type not given)

## Genes
- 121509957: isocitrate dehydrogenase [NADP], mitochondrial-like [K00031; EC 1.1.1.42]
- idh2 (121515414): isocitrate dehydrogenase [NADP], mitochondrial [K00031; EC 1.1.1.42]
- idh1 (121523084): isocitrate dehydrogenase [NADP] cytoplasmic [K00031; EC 1.1.1.42]
- 121506507: xanthine dehydrogenase/oxidase-like [K00106; EC 1.17.1.4, 1.17.3.2]
- acox3 (121506640): peroxisomal acyl-coenzyme A oxidase 3 [K00232; EC 1.3.3.6]
- acox1 (121508087): peroxisomal acyl-coenzyme A oxidase 1 isoform X1 [K00232; EC 1.3.3.6]
- ddo (121525862): D-aspartate oxidase [K00272; EC 1.4.3.1]
- 121509370: D-amino-acid oxidase-like isoform X1 [K00273; EC 1.4.3.3]
- pipox (121516489): peroxisomal sarcosine oxidase isoform X1 [K00306; EC 1.5.3.1, 1.5.3.7]
- 121511073: peroxisomal N(1)-acetyl-spermine/spermidine oxidase-like isoform X1 [K00308; EC 1.5.3.13]
- 121511074: peroxisomal N(1)-acetyl-spermine/spermidine oxidase-like isoform X1 [K00308; EC 1.5.3.13]
- phyh (121505750): phytanoyl-CoA dioxygenase, peroxisomal [K00477; EC 1.14.11.18]
- 121509702: carnitine O-acetyltransferase-like [K00624; EC 2.3.1.7]
- 121521183: carnitine O-acetyltransferase-like [K00624; EC 2.3.1.7]
- 121522552: carnitine O-acetyltransferase-like [K00624; EC 2.3.1.7]
- cratb (121524348): carnitine O-acetyltransferase b [K00624; EC 2.3.1.7]
- crata (121524963): carnitine O-acetyltransferase [K00624; EC 2.3.1.7]
- gnpat2 (121520985): dihydroxyacetone phosphate acyltransferase [K00649; EC 2.3.1.42]
- gnpat (121521212): dihydroxyacetone phosphate acyltransferase isoform X1 [K00649; EC 2.3.1.42]
- 121506802: bile acid-CoA:amino acid N-acyltransferase-like isoform X1 [K00659; EC 2.3.1.65, 3.1.2.27, 3.1.2.2]
- agps (121522965): alkyldihydroxyacetonephosphate synthase, peroxisomal [K00803; EC 2.5.1.26]
- agxta (121511824): alanine--glyoxylate and serine--pyruvate aminotransferase a [K00830; EC 2.6.1.44, 2.6.1.45, 2.6.1.51]
- agxtb (121520661): alanine--glyoxylate and serine--pyruvate aminotransferase b [K00830; EC 2.6.1.44, 2.6.1.45, 2.6.1.51]
- mvk (121509355): mevalonate kinase isoform X1 [K00869; EC 2.7.1.36]
- mlycd (121514899): malonyl-CoA decarboxylase, mitochondrial [K01578; EC 4.1.1.9]
- hmgcll1 (121510890): 3-hydroxy-3-methylglutaryl-CoA lyase, cytoplasmic [K01640; EC 4.1.3.4]
- hmgcl (121525759): hydroxymethylglutaryl-CoA lyase, mitochondrial [K01640; EC 4.1.3.4]
- amacr (121524642): alpha-methylacyl-CoA racemase [K01796; EC 5.1.99.4]
- 121506608: long-chain-fatty-acid--CoA ligase 1-like [K01897; EC 6.2.1.3]
- acsl1a (121508446): long-chain-fatty-acid--CoA ligase 1a isoform X1 [K01897; EC 6.2.1.3]
- acsl2 (121510468): long-chain-fatty-acid--CoA ligase 1 [K01897; EC 6.2.1.3]
- acsl3a (121515981): long-chain-fatty-acid--CoA ligase 3a [K01897; EC 6.2.1.3]
- acsl4a (121516238): long-chain-fatty-acid--CoA ligase 4 [K01897; EC 6.2.1.3]
- acsl6 (121519229): long-chain-fatty-acid--CoA ligase 6 [K01897; EC 6.2.1.3]
- acsl3b (121520019): long-chain-fatty-acid--CoA ligase 3b [K01897; EC 6.2.1.3]
- acsl5 (121528820): long-chain-fatty-acid--CoA ligase 5 [K01897; EC 6.2.1.3]
- nudt12 (121509368): peroxisomal NADH pyrophosphatase NUDT12 [K03426; EC 3.6.1.22]
- nudt13 (121527873): nucleoside diphosphate-linked moiety X motif 13 [K03426; EC 3.6.1.22]
- cat (121515105): catalase [K03781; EC 1.11.1.6]
- sod2 (121521939): superoxide dismutase [Mn], mitochondrial [K04564; EC 1.15.1.1]
- sod1 (121519144): superoxide dismutase [Cu-Zn] [K04565; EC 1.15.1.1]
- abcd1 (121517271): ATP-binding cassette sub-family D member 1 [K05675; EC 7.6.2.4]
- 121505540: ATP-binding cassette sub-family D member 2-like [K05676; EC 7.6.2.4]
- abcd3a (121527547): ATP-binding cassette sub-family D member 3a [K05677; EC 7.6.2.4]
- abcd4 (121521099): ATP-binding cassette sub-family D member 4 [K05678; EC 7.6.2.8]
- crot (121513383): peroxisomal carnitine O-octanoyltransferase [K05940; EC 2.3.1.137]
- pex2 (121527009): peroxin-2 [K06664; EC 2.3.2.27, 2.3.2.36]
- ehhadh (121522181): peroxisomal bifunctional enzyme [K07514; EC 4.2.1.17, 1.1.1.35, 5.3.3.8]
- pecr (121520399): peroxisomal trans-2-enoyl-CoA reductase [K07753; EC 1.3.1.38]
- ephx2 (121506165): bifunctional epoxide hydrolase 2 [K08726; EC 3.3.2.10, 3.1.3.76]
- zgc:158482 (121503308): very long-chain acyl-CoA synthetase [K08746; EC 6.2.1.-, 6.2.1.3]
- 121510967: very long-chain acyl-CoA synthetase-like [K08746; EC 6.2.1.-, 6.2.1.3]
- 121515136: very long-chain acyl-CoA synthetase-like [K08746; EC 6.2.1.-, 6.2.1.3]
- zgc:101540 (121515575): LOW QUALITY PROTEIN: hsFATP2a_ACSVL_like domain-containing protein [K08746; EC 6.2.1.-, 6.2.1.3]
- scp2a (121520481): sterol carrier protein 2 [K08764; EC 2.3.1.176]
- dhrs4 (121504583): dehydrogenase/reductase SDR family member 4 [K11147; EC 1.1.-.-]
- prdx5 (121518850): peroxiredoxin-5, mitochondrial [K11187; EC 1.11.1.24]
- hao1 (121503444): hydroxyacid oxidase 1 [K11517; EC 1.1.3.15]
- hao2 (121522205): hydroxyacid oxidase 2 isoform X1 [K11517; EC 1.1.3.15]
- acot8 (121507009): acyl-coenzyme A thioesterase 8 [K11992; EC 3.1.2.27]
- hacl1 (121513857): 2-hydroxyacyl-CoA lyase 1 [K12261; EC 4.1.2.63]
- hsd17b4 (121509730): peroxisomal multifunctional enzyme type 2 [K12405; EC 1.1.1.-, 4.2.1.107, 4.2.1.119]
- ech1 (121515993): delta(3,5)-Delta(2,4)-dienoyl-CoA isomerase, mitochondrial [K12663; EC 5.3.3.21]
- decr2 (121527972): peroxisomal 2,4-dienoyl-CoA reductase [(3E)-enoyl-CoA-producing] isoform X1 [K13237; EC 1.3.1.124]
- pmvk (121513839): phosphomevalonate kinase isoform X1 [K13273; EC 2.7.4.2]
- prdx2 (121508279): peroxiredoxin-2 [K13279; EC 1.11.1.24]
- prdx1 (121520635): peroxiredoxin-1 [K13279; EC 1.11.1.24]
- 121513408: glutathione S-transferase kappa 1-like [K13299; EC 2.5.1.18]
- pex3 (121521707): peroxin-3 [K13336]
- pex19 (121519959): peroxin-19 [K13337]
- pex1 (121524569): peroxin-1 [K13338; EC 3.6.4.-]
- pex6 (121508375): peroxin-6 [K13339; EC 3.6.4.-]
- pex26 (121505531): peroxin-26 [K13340]
- pex7 (121520884): peroxin-7 [K13341]
- pex5la (121512808): peroxin-5 [K13342]
- pex5 (121514052): peroxin-5 [K13342]
- 121519926: peroxin-5 [K13342]
- pex14 (121518030): peroxin-14 [K13343]
- pex13 (121511472): peroxin-13 [K13344]
- pex12 (121529148): peroxin-12 [K13345]
- pex10 (121516984): peroxin-10 [K13346; EC 2.3.2.27]
- pxmp2 (121510378): peroxisomal membrane protein 2 [K13347]
- 121512222: mpv17-like protein 2 [K13348]
- 121508757: Mpv17-like protein [K13349]
- si:ch211-120k19.1 (121513997): Mpv17-like protein [K13349]
- mpv17l (121529523): Mpv17-like protein [K13349]
- pxmp4 (121507138): peroxisomal membrane protein 4 [K13350]
- pex11a (121514815): peroxisomal membrane protein 11A [K13351]
- pex11b (121524040): peroxisomal membrane protein 11B [K13352]
- pex11g (121511927): peroxisomal membrane protein 11C [K13353]
- slc25a17 (121503414): peroxisomal membrane protein PMP34 [K13354]
- slc25a17l (121529477): peroxisomal membrane protein PMP34 isoform X1 [K13354]
- nudt19 (121513148): nucleoside diphosphate-linked moiety X motif 19 [K13355; EC 3.6.1.77]
- si:dkey-97m3.1 (121505342): fatty acyl-CoA reductase 1 isoform X1 [K13356; EC 1.2.1.84]
- far1 (121515739): fatty acyl-CoA reductase 1 isoform X1 [K13356; EC 1.2.1.84]
- nudt7 (121514517): peroxisomal coenzyme A diphosphatase NUDT7 [K17879; EC 3.6.1.77]
